MapMan bin: Protein biosynthesis > ribosome biogenesis > rRNA biosynthesis > RNA endonuclease (FCF1)
Species: Oryza sativa Japonica Group
Database: MapMan bin assignment (MapMan store resource 541)
Identifier: 17.1.1.7
Parent bin: Protein biosynthesis > ribosome biogenesis > rRNA biosynthesis

Genes assigned to this bin (1):
- LOC4340192 (uncharacterized LOC4340192)
